L-phenylalanine degradation in Actinokineospora bangkokensis

Class: Amino-acid degradation. Proteins placed by automatic annotation (unreviewed entries).

Other members. Genes: BJP25_00460 (A0A1Q9LU69)
